Ribosome - Microbacterium sufflavum
KEGG pathway msuf03010
Organism: Microbacterium sufflavum (Prokaryotes > Bacteria > Actinomycetota > Microbacterium)
Derived from the reference map by orthology, which does not show that the pathway is active here.
Only part of this genome's gene assignments is listed here.
Class: Genetic Information Processing > Translation

Genes:
* rplA (KV394_00830): large subunit ribosomal protein L1 [K02863]
* rplJ (KV394_00770): large subunit ribosomal protein L10 [K02864]
* rplK (KV394_00835): large subunit ribosomal protein L11 [K02867]
* rplN (KV394_01165): large subunit ribosomal protein L14 [K02874]
* rplO (KV394_01125): large subunit ribosomal protein L15 [K02876]
* rplP (KV394_01180): large subunit ribosomal protein L16 [K02878]
* rplQ (KV394_01075): large subunit ribosomal protein L17 [K02879]
* rplR (KV394_01140): large subunit ribosomal protein L18 [K02881]
* rplT (KV394_16275): large subunit ribosomal protein L20 [K02887]
* rplU (KV394_15180): large subunit ribosomal protein L21 [K02888]
* rplV (KV394_01190): large subunit ribosomal protein L22 [K02890]
* rplW (KV394_01205): large subunit ribosomal protein L23 [K02892]
* rplX (KV394_01160): large subunit ribosomal protein L24 [K02895]
* rpmA (KV394_15175): large subunit ribosomal protein L27 [K02899]
* rpmB (KV394_04280): large subunit ribosomal protein L28 [K02902]
* rpmC (KV394_01175): large subunit ribosomal protein L29 [K02904]
* rplC (KV394_01215): large subunit ribosomal protein L3 [K02906]
* rpmD (KV394_01130): large subunit ribosomal protein L30 [K02907]
* rpmF (KV394_13010): large subunit ribosomal protein L32 [K02911]
* rpmG (KV394_04275): large subunit ribosomal protein L33 [K02913]
* rpmH (KV394_05315): large subunit ribosomal protein L34 [K02914]
* rpmI (KV394_16280): large subunit ribosomal protein L35 [K02916]
* rpmJ (KV394_01095): large subunit ribosomal protein L36 [K02919]
* rplE (KV394_01155): large subunit ribosomal protein L5 [K02931]
* rplL (KV394_00765): large subunit ribosomal protein L7/L12 [K02935]
* rplI (KV394_04995): large subunit ribosomal protein L9 [K02939]
* rpsA (KV394_15565): small subunit ribosomal protein S1 [K02945]
* rpsK (KV394_01085): small subunit ribosomal protein S11 [K02948]
* rpsL (KV394_01245): small subunit ribosomal protein S12 [K02950]
* rpsM (KV394_01090): small subunit ribosomal protein S13 [K02952]
* rpsN (KV394_04270): small subunit ribosomal protein S14 [K02954]
* rpsO (KV394_12385): small subunit ribosomal protein S15 [K02956]
* rpsP (KV394_13115): small subunit ribosomal protein S16 [K02959]
* rpsQ (KV394_01170): small subunit ribosomal protein S17 [K02961]
* rpsR (KV394_05000): small subunit ribosomal protein S18 [K02963]
* rpsS (KV394_01195): small subunit ribosomal protein S19 [K02965]
* rpsB (KV394_13200): small subunit ribosomal protein S2 [K02967]
* rpsC (KV394_01185): small subunit ribosomal protein S3 [K02982]
* rpsD (KV394_13975): small subunit ribosomal protein S4 [K02986]
* rpsE (KV394_01135): small subunit ribosomal protein S5 [K02988]
* rpsF (KV394_05010): small subunit ribosomal protein S6 [K02990]
* rpsG (KV394_01240): small subunit ribosomal protein S7 [K02992]
* rpsH (KV394_01150): small subunit ribosomal protein S8 [K02994]
* rpsI (KV394_09215): small subunit ribosomal protein S9 [K02996]
